Amino acid metabolism > biosynthesis > glutamate family > glutamate-derived amino acids > proline > main pathway
Amborella trichopoda, MapMan bin assignment (PLAZA 5.0)

Identifier: 4.1.1.1.4.1
Parent bin: Amino acid metabolism > biosynthesis > glutamate family > glutamate-derived amino acids > proline
Child terms with annotated genes: Amino acid metabolism > biosynthesis > glutamate family > glutamate-derived amino acids > proline > main pathway > pyrroline-5-carboxylate synthetase (1); Amino acid metabolism > biosynthesis > glutamate family > glutamate-derived amino acids > proline > main pathway > pyrroline-5-carboxylate reductase (1)

Amino acid metabolism > biosynthesis > glutamate family > glutamate-derived amino acids > proline > main pathway > pyrroline-5-carboxylate synthetase (1):
- ATR0559G072

Amino acid metabolism > biosynthesis > glutamate family > glutamate-derived amino acids > proline > main pathway > pyrroline-5-carboxylate reductase (1):
ATR0721G010
